Organism: Rattus norvegicus (translated from human by orthology)
Modification: phosphorylation
Evidence: text mining, prediction, high-throughput screens or automatic expansion of pathway diagrams; not curated as such by hand; the effect may be indirect

Proteins and sites reported downstream:
- Cav1: Tyr14 [REACH; PMID 18347068]
- Pxn: Tyr31 [Sparser; PMID 24809457]

Upstream protein: Lgals3